Organism: Oryza meridionalis
Source: OmeridionalisCyc enzyme list, placed on PMN pathways by enzyme name (computationally predicted pathway/genome database)

Steps:
1. H+ + H2O + cytidine => uridine + ammonium (EC 3.5.4.5)
   no enzyme is linked to this step in the database
2. uridine + ATP => H+ + UMP + ADP (EC 2.7.1.48)
   enzyme: uridine kinase, encoded by OMERI07G04840, OMERI02G01180, OMERI11G08080
3. cytidine + ATP => CMP + ADP + H+ (EC 2.7.1.48, 2.7.1.213)
   no enzyme is linked to this step in the database

Genes (3): OMERI07G04840, OMERI02G01180, OMERI11G08080

The pathway described above is: pyrimidine ribonucleosides salvage I

Identifier: PWY-7193
Pathway class: Pyrimidine Nucleotide Salvage
Part of: superpathway of pyrimidine ribonucleosides salvage
Linked pathways: CMP -> CMP phosphorylation; UMP -> UTP and CTP de novo biosynthesis
Evidence in the reference record: experimental

Summary (from the reference record of this pathway):
General Background The essential ribonucleoside triphosphates (UTP and CTP) can be synthesized either de novo (see superpathway of pyrimidine ribonucleotides de novo biosynthesis) or by utilizing free pyrimidine bases (uracil and cytosine) or their nucleosides (uridine and cytidine) by importing them from the environment. Both free bases and nucleosides can be imported into the cell by specialized transporters [PMID 8982282, 22616996, 22857534]. On the other hand, nucleotides (which are phosphorylated) can not be imported due to their negative charge, and thus can not be salvaged from the environment. Salvage is very important for many types of organisms and cells. Studies with the plant Arabidopsis thaliana showed that uracil salvage is necessary for early development [PMID 19563437] and that uridine salvage plays a crucial role in photoassimilate allocation and partioning [PMID 21828290]. The inability to salvage uracil caused a light-dependent dramatic pale-green to albino phenotype, dwarfism and the inability to produce viable progeny in loss-of-function mutants [PMID 19563437]. In mammals it is generally accepted that only the liver and kidney maintain de novo pyrimidine and purine synthesis, and supply other tissues and organs, including the brain, with pyrimidine nucleosides (mainly uridine) and purine nucleosides and bases for nucleotide synthesis [PMID 11782482, 15772079, 16769123]. Any of the pyrimidine bases and pyrimidine nucleosides can in theory serve as a total source of pyrimidine for ribonucleoside triphosphates biosynthesis (and subsequently for deoxyribonucleoside triphosphates synthesis). It is well documented that yeast prefer to salvage nucleobases, while animals prefer the salvage of nucleosides. About This Pathway The key enzyme in this salvage pathway is uridine-cytidine kinase (also known as uridine kinase, EC 2.7.1.48). This enzyme catalyzes the phosphorylation of the nucleosides uridine and cytidine to their monophosphate forms. The enzyme is found in archaea, bacteria, fungi, plants and animals, although some differences exists among the enzymes. For example, the enzyme from Escherichia coli prefers GTP as the phosphate donor [PMID 211379], while the mammalian enzyme prefers ATP. The enzymes from Arabidopsis thaliana are dual-domain proteins, with the second domain resembling EC 2.4.2.9, uracil phosphoribosyltransferase, although they were shown to lack such activity [PMID 19563437]. Another enzyme that participates in the salvage of nucleosides is cytidine deaminase (EC 3.5.4.5). It has been shown in Escherichia coli that exogenously supplied cytidine is not directly converted to CMP. Instead, a very active cytidine deaminase converts it rapidly to uridine, which is phosphorylated to UMP, and eventually converted to UTP and CTP. However, exogenously supplied cytidine will be phosphorylated to CMP if cytidine deaminase is blocked by mutation. This pathway was shown to be the exclusive pyrimidine ribonucleoside salvage pathway operating in potato tubers [PMID 12244448].
